Biotin metabolism in Lachnospiraceae nov ERR2221148
Subsystem of AGORA2 Lachnospiraceae nov ERR2221148, a genome-scale metabolic model of Lachnospiraceae nov ERR2221148, version 2.01. It holds 5 reactions and 6 genes.
Reactions are grouped by the subsystem they have in other AGORA2 strains.

- L-alanine + H+ + Pimeloyl-CoA <=> 8-Amino-7-oxononanoate + CO2 + CoA in the cytoplasm. 8-amino-7-oxononanoate synthase (EC 2.3.1.47), encoded by ERR2221148.contigs.RAST.CDS.1819.
- 8-Amino-7-oxononanoate + S-Adenosyl-L-methionine <=> S-Adenosyl-4-methylthio-2-oxobutanoate + 7,8-Diaminononanoate in the cytoplasm. adenosylmethionine-8-amino-7-oxononanoate transaminase (EC 2.6.1.62), encoded by ERR2221148.contigs.RAST.CDS.2530.
- ATP + CO2 + 7,8-Diaminononanoate => ADP + Dethiobiotin + 3 H+ + phosphate in the cytoplasm. dethiobiotin synthase (EC 6.3.3.3), encoded by ERR2221148.contigs.RAST.CDS.2529.
- S-Adenosyl-L-methionine + Dethiobiotin + Sulfur => Biotin + 5-Deoxyadenosine + H+ + L-methionine in the cytoplasm. Biotin synthase (EC 2.8.1.6), encoded by ERR2221148.contigs.RAST.CDS.2528.
- Holocarboxylase (biotin covalent bound to Lys residue of apoC) + ATP + Bicarbonate => ADP + Carboxybiotin-carboxyl-carrier protein + H+ + phosphate in the cytoplasm. biotin-carboxyl-carrier-protein:carbon-dioxide ligase (ADP-forming), encoded by unknown gene and ERR2221148.contigs.RAST.CDS.755 and ERR2221148.contigs.RAST.CDS.753 and unknown gene.

Genes: ERR2221148.contigs.RAST.CDS.2530, ERR2221148.contigs.RAST.CDS.1819, ERR2221148.contigs.RAST.CDS.755, ERR2221148.contigs.RAST.CDS.753, ERR2221148.contigs.RAST.CDS.2528, ERR2221148.contigs.RAST.CDS.2529